Organism: Glycine max
Source: MapMan bin assignment (MapMan store resource 533)

Genes assigned to this bin (2):
- LOC100810288 (DNA-directed RNA polymerase II subunit RPB2)
- LOC100790162 (DNA-directed RNA polymerase II subunit RPB2)

MapMan bin: RNA biosynthesis > DNA-dependent RNA polymerase complexes > RNA polymerase II complex > subunit NRPB2
Identifier: 15.1.2.2
Parent bin: RNA biosynthesis > DNA-dependent RNA polymerase complexes > RNA polymerase II complex
